EMBL GEMs Methyloceanibacter stevinii R 67176: Nucleotide Metabolism
Organism: Methyloceanibacter stevinii R 67176
3 reactions and 3 genes.
The model file names no subsystems; reactions are grouped by the subsystem or pathway that their identifiers have in BiGG, VMH, KEGG or MetaCyc, so a group may be only a fragment of its pathway.

- AMP + Inorganic triphosphate ⇌ ADP + Diphosphate in the cytosol. Adenylate kinase (Inorganic triphosphate) (EC 2.7.4.3), encoded by WP_069444858.1.
- ATP + Ammonium + UTP → ADP + CTP + 2 H+ + Phosphate in the cytosol. CTP synthase  NH3 (EC 6.3.4.2), encoded by WP_069444736.1.
- H+ + H2O + 5-Methylcytosine ⇌ Ammonium + Thymine in the cytosol. 5-Methylcytosine aminohydrolase (EC 3.5.4.1), encoded by WP_069444583.1.